(R)-noradrenaline biosynthesis in Neomonachus schauinslandi

Class: Catecholamine biosynthesis. Proteins placed by automatic annotation (unreviewed entries).

Sub-pathway: (R)-noradrenaline from dopamine
Step 1 of 1: dopamine beta-monooxygenase (EC 1.14.17.1). Genes: DBH (A0A2Y9H6D9)
  dopamine + 2 L-ascorbate + O2 = (R)-noradrenaline + 2 monodehydro-L-ascorbate radical + H2O [RHEA:19117]
